A KEGG organism pathway
Organism: Marinobacter alkaliphilus (Prokaryotes > Bacteria > other Gammaproteobacteria > Marinobacter)
Projected from a reference pathway through KEGG orthologs, so not all of it need apply to this organism.

## Reaction sequence 1
1. Chorismate <=> 4-Hydroxybenzoate. 4-Hydroxybenzoate + Pyruvate <=> Chorismate (R01302, EC 4.1.3.40). Catalysed by chorismate lyase: PBN92_18190.
2. 4-Hydroxybenzoate + all-trans-Polyprenyl diphosphate => 4-Hydroxy-3-polyprenylbenzoate. all-trans-Polyprenyl diphosphate + 4-Hydroxybenzoate <=> 4-Hydroxy-3-polyprenylbenzoate + Diphosphate (R05000, EC 2.5.1.39). Catalysed by 4-hydroxybenzoate polyprenyltransferase: ubiA (PBN92_18195).
3. 4-Hydroxy-3-polyprenylbenzoate => 2-Polyprenylphenol. 2-Polyprenylphenol + CO2 <=> 4-Hydroxy-3-polyprenylbenzoate (R04985, EC 4.1.1.98). Catalysed by 4-hydroxy-3-polyprenylbenzoate decarboxylase: ubiD (PBN92_02315); flavin prenyltransferase: PBN92_04385.
4. 2-Polyprenylphenol => 2-Polyprenyl-6-hydroxyphenol. 2-Polyprenylphenol + NADPH + H+ + Oxygen <=> 2-Polyprenyl-6-hydroxyphenol + NADP+ + H2O (R08768, EC 1.14.13.240). Catalysed by 2-polyprenylphenol 6-hydroxylase: PBN92_17265.
5. 2-Polyprenyl-6-hydroxyphenol => 2-Polyprenyl-6-methoxyphenol. 2-Polyprenyl-6-hydroxyphenol + S-Adenosyl-L-methionine <=> 2-Polyprenyl-6-methoxyphenol + S-Adenosyl-L-homocysteine (R08769, EC 2.1.1.222). Catalysed by 2-polyprenyl-6-hydroxyphenyl methylase / 3-demethylubiquinone-9 3-methyltransferase: ubiG (PBN92_12280).
6. 2-Polyprenyl-6-methoxyphenol => 2-Methoxy-6-all-trans-polyprenyl-1,4-benzoquinol. 2-Polyprenyl-6-methoxyphenol + Oxygen <=> 2-Methoxy-6-all-trans-polyprenyl-1,4-benzoquinol + H2O (R12658, EC 1.14.13.-). Catalysed by 2-octaprenyl-6-methoxyphenol hydroxylase: ubiH (PBN92_17270).
7. 2-Methoxy-6-all-trans-polyprenyl-1,4-benzoquinol => 5-Methoxy-2-methyl-3-(all-trans-polyprenyl)benzene-1,4-diol. S-Adenosyl-L-methionine + 2-Methoxy-6-all-trans-polyprenyl-1,4-benzoquinol <=> S-Adenosyl-L-homocysteine + 5-Methoxy-2-methyl-3-(all-trans-polyprenyl)benzene-1,4-diol (R09737, EC 2.1.1.201). Catalysed by demethylmenaquinone methyltransferase / 2-methoxy-6-polyprenyl-1,4-benzoquinol methylase: ubiE (PBN92_17220).
8. 5-Methoxy-2-methyl-3-(all-trans-polyprenyl)benzene-1,4-diol => 3-Demethylubiquinol. 5-Methoxy-2-methyl-3-(all-trans-polyprenyl)benzene-1,4-diol + Reduced acceptor + Oxygen <=> 3-Demethylubiquinol + Acceptor + H2O (R12067, EC 1.14.99.60). Catalysed by 3-demethoxyubiquinol 3-hydroxylase: PBN92_18330.
9. 3-Demethylubiquinol => Ubiquinol. S-Adenosyl-L-methionine + 3-Demethylubiquinol <=> S-Adenosyl-L-homocysteine + Ubiquinol (R12657, EC 2.1.1.64). Catalysed by 2-polyprenyl-6-hydroxyphenyl methylase / 3-demethylubiquinone-9 3-methyltransferase: ubiG.

## Reaction sequence 2
1. Chorismate <=> 4-Hydroxybenzoate. Reaction R01302 (PBN92_18190), as in step 1 of reaction sequence 1.
2. 4-Hydroxybenzoate + all-trans-Polyprenyl diphosphate => 4-Hydroxy-3-polyprenylbenzoate. Reaction R05000 (ubiA), as in step 2 of reaction sequence 1.
3. 4-Hydroxy-3-polyprenylbenzoate => 2-Polyprenylphenol. Reaction R04985 (ubiD, PBN92_04385), as in step 3 of reaction sequence 1.
4. 2-Polyprenylphenol => 2-Polyprenyl-6-hydroxyphenol. 2-Polyprenylphenol + Prephenate + Acceptor <=> 2-Polyprenyl-6-hydroxyphenol + Phenylpyruvate + CO2 + Reduced acceptor (R13439, EC 1.97.1.15). Catalysed by 2-(all-trans-polyprenyl)phenol 6-hydroxylase (prephenate) UbiU: PBN92_15690; 2-(all-trans-polyprenyl)phenol 6-hydroxylase (prephenate) UbiV: PBN92_15685.
5. 2-Polyprenyl-6-hydroxyphenol => 2-Polyprenyl-6-methoxyphenol. Reaction R08769 (ubiG), as in step 5 of reaction sequence 1.
6. 2-Polyprenyl-6-methoxyphenol => 2-Methoxy-6-all-trans-polyprenyl-1,4-benzoquinol. 2-Polyprenyl-6-methoxyphenol + Prephenate + Acceptor <=> 2-Methoxy-6-all-trans-polyprenyl-1,4-benzoquinol + Phenylpyruvate + CO2 + Reduced acceptor (R13440, EC 1.97.1.15). Catalysed by 2-(all-trans-polyprenyl)phenol 6-hydroxylase (prephenate) UbiU: PBN92_15690; 2-(all-trans-polyprenyl)phenol 6-hydroxylase (prephenate) UbiV: PBN92_15685.
7. 2-Methoxy-6-all-trans-polyprenyl-1,4-benzoquinol => 5-Methoxy-2-methyl-3-(all-trans-polyprenyl)benzene-1,4-diol. Reaction R09737 (ubiE), as in step 7 of reaction sequence 1.
8. 5-Methoxy-2-methyl-3-(all-trans-polyprenyl)benzene-1,4-diol => 3-Demethylubiquinol. 5-Methoxy-2-methyl-3-(all-trans-polyprenyl)benzene-1,4-diol + Prephenate + Acceptor <=> 3-Demethylubiquinol + Phenylpyruvate + CO2 + Reduced acceptor (R13441, EC 1.97.1.15). Catalysed by 2-(all-trans-polyprenyl)phenol 6-hydroxylase (prephenate) UbiU: PBN92_15690; 2-(all-trans-polyprenyl)phenol 6-hydroxylase (prephenate) UbiV: PBN92_15685.
9. 3-Demethylubiquinol => Ubiquinol. Reaction R12657 (ubiG), as in step 9 of reaction sequence 1.

## Further reactions
1,4-Dihydroxy-2-naphthoyl-CoA => 1,4-Dihydroxy-2-naphthoate. 1,4-Dihydroxy-2-naphthoyl-CoA + H2O <=> 1,4-Dihydroxy-2-naphthoate + CoA (R07262, EC 3.1.2.28). Catalysed by 1,4-dihydroxy-2-naphthoyl-CoA hydrolase: PBN92_01320.
1,4-Dihydroxy-2-naphthoate + all-trans-Polyprenyl diphosphate => Demethylmenaquinol. all-trans-Polyprenyl diphosphate + 1,4-Dihydroxy-2-naphthoate <=> Demethylmenaquinol + Diphosphate + CO2 (R10757, EC 2.5.1.74). Catalysed by 1,4-dihydroxy-2-naphthoate polyprenyltransferase: PBN92_19305.
Demethylmenaquinol => Menaquinol. Demethylmenaquinol + S-Adenosyl-L-methionine <=> Menaquinol + S-Adenosyl-L-homocysteine (R09736, EC 2.1.1.163). Catalysed by demethylmenaquinone methyltransferase / 2-methoxy-6-polyprenyl-1,4-benzoquinol methylase: ubiE.
Phylloquinone => Phylloquinol. Phylloquinone + NADH + H+ <=> Phylloquinol + NAD+ (R03816, EC 1.6.5.2). Catalysed by NAD(P)H dehydrogenase (quinone): wrbA (PBN92_12070), wrbA (PBN92_16080).
Links 2-Polyprenyl-3-methyl-6-methoxy-1,4-benzoquinone and 2-Polyprenyl-3-methyl-5-hydroxy-6-methoxy-1,4-benzoquinone. 2-Polyprenyl-3-methyl-6-methoxy-1,4-benzoquinone + Reduced acceptor + Oxygen <=> 2-Polyprenyl-3-methyl-5-hydroxy-6-methoxy-1,4-benzoquinone + Acceptor + H2O (R08775, EC 1.14.13.-). Catalysed by 3-demethoxyubiquinol 3-hydroxylase: PBN92_18330.
Menaquinone => Menaquinol. Menaquinone + H+ + NADH <=> Menaquinol + NAD+ (R02964, EC 1.6.5.2). Catalysed by NAD(P)H dehydrogenase (quinone): wrbA.
4-Hydroxybenzoyl-CoA => 4-Hydroxybenzoate. 4-Hydroxybenzoyl-CoA + H2O <=> 4-Hydroxybenzoate + CoA (R01301, EC 3.1.2.23). Catalysed by 4-hydroxybenzoyl-CoA thioesterase: ybgC (PBN92_08860).
2-Polyprenyl-6-methoxyphenol + Oxygen <=> 2-Polyprenyl-6-methoxy-1,4-benzoquinone + H2O (R08773, EC 1.14.13.-). Catalysed by 2-octaprenyl-6-methoxyphenol hydroxylase: ubiH.
2-Polyprenyl-6-methoxy-1,4-benzoquinone + S-Adenosyl-L-methionine <=> 2-Polyprenyl-3-methyl-6-methoxy-1,4-benzoquinone + S-Adenosyl-L-homocysteine (R08774). Catalysed by demethylmenaquinone methyltransferase / 2-methoxy-6-polyprenyl-1,4-benzoquinol methylase: ubiE.

## Other genes on the map
PBN92_15545: SCP2 sterol-binding domain-containing protein [K24843]

The pathway described above: Ubiquinone and other terpenoid-quinone biosynthesis - Marinobacter alkaliphilus
KEGG pathway mall00130
Class: Metabolism > Metabolism of cofactors and vitamins

Ubiquinone (UQ), also called coenzyme Q, and plastoquinone (PQ) are electron carriers in oxidative phosphorylation and photosynthesis, respectively. The quinoid nucleus of ubiquinone is derived from the shikimate pathway; 4-hydroxybenzoate is directly formed from chorismate in bacteria, while it can be formed from either chorismate or tyrosine in yeast. The following biosynthesis of terpenoid moiety involves reactions of prenylation, decarboxylation, and three hydroxylations alternating with three methylations. The order of these reactions are somewhat different between bacteria and yeast. Phylloquinone (vitamin K1), menaquinone (vitamin K2), and tocopherol (vitamin E) are fat-soluble vitamins. Phylloquinone is a compound present in all photosynthetic plants serving as a cofactor for photosystem I-mediated electron transport. Menaquinone is an obligatory component of the electron-transfer pathway in bacteria.

## Modules complete in this genome
Ubiquinone biosynthesis, prokaryotes, chorismate (+ polyprenyl-PP) => ubiquinol (M00117)
Ubiquinone biosynthesis, O2-independent, prokaryotes, chorismate (+ polyprenyl-PP) => ubiquinol (M00989)
